(S)-allantoin degradation in Danaus plexippus plexippus

Class: Nitrogen metabolism. Proteins placed by automatic annotation (unreviewed entries).

Sub-pathway: allantoate from (S)-allantoin
Step 1 of 1: allantoinase (EC 3.5.2.5). Genes: KGM_205069 (A0A212EN58)
  (S)-allantoin + H2O = allantoate + H(+) [RHEA:17029]

Not placed at a step:
Other members. Genes: KGM_205068 (A0A212EN67)
